Organism: Zea mays
Source: MapMan bin assignment (MapMan store resource 537)

Subgroup 1 (5):
Zm00001d013434, LOC103643892, LOC103650276, Zm00001d013435, LOC100383454

Subgroup 2 (1):
- LOC103650947 (3-phosphoinositide-dependent protein kinase 2-like)

Subgroup 3 (3):
LOC100281573, LOC100273759, LOC542142

Subgroup 4 (7):
- LOC100193886 (AGC (cAMP-dependent cGMP-dependent and protein kinase C) kinase family protein)
- LOC100279227 (Putative AGC protein kinase family protein)
- LOC100280360 (putative AGC protein kinase family protein)
- LOC100285373 (uncharacterized LOC100285373)
- LOC100381537 (putative AGC protein kinase family protein)
- LOC100382815 (uncharacterized LOC100382815)
- LOC103630587 (serine/threonine-protein kinase tricorner-like)

Subgroup 5 (22):
- LOC107403167 (uncharacterized LOC107403167)
- LOC100381917
- LOC100281756 (protein kinase KIPK)
- LOC541663 (blue-light receptor phototropin 1)
- LOC103646509 (serine/threonine-protein kinase D6PK)
- LOC100274135
- LOC100281865 (uncharacterized LOC100281865)
- LOC103626885 (serine/threonine-protein kinase AGC1-5)
- LOC100125650 (barren inflorescence 2)
- LOC100192540 (uncharacterized LOC100192540)
- LOC100281086 (phototropin-1)
- LOC100501547
- LOC100273930 (uncharacterized LOC100273930)
- LOC103637670 (serine/threonine-protein kinase D6PK)
- LOC100273849 (uncharacterized LOC100273849)
- LOC100191446
- LOC103633673 (serine/threonine-protein kinase WAG1)
- LOC100383516
- LOC103650408 (serine/threonine-protein kinase D6PKL1)
- LOC542271 (protein kinase)
- Zm00001d017533
- LOC100285441 (uncharacterized LOC100285441)

MapMan bin: Protein modification > phosphorylation > AGC protein kinase superfamily
Identifier: 18.4.6
Parent bin: Protein modification > phosphorylation
Child terms with annotated genes: Protein modification > phosphorylation > AGC protein kinase superfamily > protein kinase (MAST) (5); Protein modification > phosphorylation > AGC protein kinase superfamily > protein kinase (PDK) (1); Protein modification > phosphorylation > AGC protein kinase superfamily > protein kinase (AGC-VI/PKA) (3); Protein modification > phosphorylation > AGC protein kinase superfamily > protein kinase (AGC-VII/NDR) (7); Protein modification > phosphorylation > AGC protein kinase superfamily > protein kinase (AGC-VIII) (22)
